Pathway: Phenylalanine, tyrosine and tryptophan biosynthesis - Haliaeetus leucocephalus (bald eagle)
KEGG pathway hle00400
Organism: Haliaeetus leucocephalus (bald eagle) (Eukaryotes > Animals > Birds > Accipitriformes)
Projected from a reference pathway through KEGG orthologs, so not all of it need apply to this organism.
Only part of this genome's gene assignments is listed here.
Class: Metabolism > Amino acid metabolism

## Reactions
  Phenylpyruvate <=> L-Phenylalanine. L-Phenylalanine + 2-Oxoglutarate <=> Phenylpyruvate + L-Glutamate (R00694, EC 2.6.1.1, 2.6.1.5). Catalysed by tyrosine aminotransferase: TAT (104839306); aspartate aminotransferase, cytoplasmic: GOT1 (104830233); aspartate aminotransferase, mitochondrial: GOT2 (104841943).
  3-(4-Hydroxyphenyl)pyruvate <=> L-Tyrosine. L-Tyrosine + 2-Oxoglutarate <=> 3-(4-Hydroxyphenyl)pyruvate + L-Glutamate (R00734, EC 2.6.1.1, 2.6.1.5). Catalysed by tyrosine aminotransferase: TAT; aspartate aminotransferase, cytoplasmic: GOT1; aspartate aminotransferase, mitochondrial: GOT2.
  L-Phenylalanine => Phenylpyruvate. L-Phenylalanine + H2O + Oxygen <=> Phenylpyruvate + Ammonia + Hydrogen peroxide (R00689, EC 1.4.3.2). Catalysed by L-amino-acid oxidase: IL4I1 (104832888).
  L-Phenylalanine => L-Tyrosine. Tetrahydrobiopterin + L-Phenylalanine + Oxygen <=> Dihydrobiopterin + L-Tyrosine + H2O (R01795, EC 1.14.16.1). Catalysed by phenylalanine-4-hydroxylase: PAH (104831001).
  L-Tyrosine => 3-(4-Hydroxyphenyl)pyruvate. L-Tyrosine + H2O + Oxygen <=> 3-(4-Hydroxyphenyl)pyruvate + Ammonia + Hydrogen peroxide (R00729, EC 1.4.3.2). Catalysed by L-amino-acid oxidase: IL4I1.
